Organism: Aestuariivirga litoralis. Proteins placed by automatic annotation (unreviewed entries).

Sub-pathway: 5-phospho-alpha-D-ribose 1-diphosphate from D-ribose 5-phosphate (route I)
Step 1 of 1: ribose-phosphate diphosphokinase (EC 2.7.6.1). Genes: prs (DK847_00885, A0A2W2BS02)
  D-ribose 5-phosphate + ATP = 5-phospho-alpha-D-ribose 1-diphosphate + AMP + H(+) [RHEA:15609]

Not placed at a step:
Member: phosphopentomutase (EC 5.4.2.7). Genes: deoB (DK847_12770, A0A2W2BKB8)
  alpha-D-ribose 1-phosphate = D-ribose 5-phosphate [RHEA:18793]
  2-deoxy-alpha-D-ribose 1-phosphate = 2-deoxy-D-ribose 5-phosphate [RHEA:27658]

Pathway: 5-phospho-alpha-D-ribose 1-diphosphate biosynthesis (metabolic intermediate biosynthesis) in Aestuariivirga litoralis.
